Pathway: Glutamatergic synapse - Aotus nancymaae (Ma's night monkey)
KEGG pathway anan04724
Organism: Aotus nancymaae (Ma's night monkey) (Eukaryotes > Animals > Mammals > Primates)
Derived from the reference map by orthology, which does not show that the pathway is active here.
Class: Organismal Systems > Nervous system

Glutamate is the major excitatory neurotransmitter in the mammalian central nervous system(CNS). Glutamate is packaged into synaptic vesicles in the presynaptic terminal. Once released into the synaptic cleft, glutamate acts on postsynaptic ionotropic glutamate receptors (iGluRs) to mediate fast excitatory synaptic transmission. Glutamate can also act on metabotropic glutamate receptors (mGluRs) and exert a variety of modulatory effects through their coupling to G proteins and the subsequent recruitment of second messenger systems. Presynaptically localized Group II and Group III mGluRs are thought to represent the classical inhibitory autoreceptor mechanism that suppresses excess glutamate release. After its action on these receptors, glutamate can be removed from the synaptic cleft by EAATs located either on the presynaptic terminal, neighboring glial cells, or the postsynaptic neuron. In glia, glutamate is converted to glutamine, which is then transported back to the presynaptic terminal and converted back to glutamate.

Interactions and regulation (reference wiring, genes placed by orthology)
GRM7 activates GNAI1 group (GNAI1, GNAI2, GNAI3, GNAO1, GNB1, GNB2, GNB5, GNG3, GNG4, GNG5, GNG8, GNG10, GNG11, GNG12, GNG13, GNGT1, GNGT2, 110567674 [GNG5], 105712010 [GNG10]).
GNAI1 group activates KCNJ3.
GNAI1 group inhibits ADCY1 group (ADCY1, ADCY2, ADCY3, ADCY4, ADCY5, ADCY6, ADCY7, ADCY8, ADCY9) and CACNA1A.
ADCY1 group activates 3',5'-Cyclic AMP.
3',5'-Cyclic AMP activates PRKACB group (PRKACB, PRKACG, PRKACA, 105718960 [PKA], 105731947 [PKA]).
KCNJ3 inhibits CACNA1A.
LZTS3 binds SHANK3/SHANK2/SHANK1.
SHANK3/SHANK2/SHANK1 binds HOMER3/HOMER2/HOMER1.
HOMER3/HOMER2/HOMER1 binds HOMER3/HOMER2/HOMER1.
HOMER3/HOMER2/HOMER1 binds GRM1/GRM5.
GRM1/GRM5 activates GRIN1 group (GRIN1, GRIN2A, GRIN2B, GRIN2C, GRIN2D, GRIN3A, GRIN3B), TRPC1, 105725245 [GNAQ] and 105727565 [GNAS]/105727567 [GNAS].
GRM1/GRM5 binds HOMER3/HOMER2/HOMER1.
GRM1/GRM5 binds NCDN.
GRIN1 group binds DLG4.
DLG4 binds DLGAP1.
DLGAP1 binds SHANK3/SHANK2/SHANK1.
105727565 [GNAS]/105727567 [GNAS] activates ADCY1 group.
ADCY1 group activates L-Glutamine.
L-Glutamine activates PRKACB group.
105725245 [GNAQ] activates PLCB1 group (PLCB1, PLCB4, PLCB2, PLCB3).
PLCB1 group activates D-myo-Inositol 1,4,5-trisphosphate and Diacylglycerol.
Diacylglycerol activates PRKCA/PRKCB/PRKCG.
PRKCA/PRKCB/PRKCG activates PLA2G4F group (PLA2G4F, PLA2G4A, PLA2G4D, PLA2G4E, PLA2G4B), PLD2/PLD1 and MAPK3/MAPK1.
D-myo-Inositol 1,4,5-trisphosphate activates ITPR1/ITPR2/ITPR3.
HOMER3/HOMER2/HOMER1 binds ITPR1/ITPR2/ITPR3.
PPP3CC group (PPP3CC, PPP3CA, PPP3CB, PPP3R2, PPP3R1) activates GRM1/GRM5.
L-Glutamate activates GRM5, 105723316 [GRM3], GRM4/GRM8, GRM2/105723316 [GRM3], GRIK1 group (GRIK1, GRIK2, GRIK3, GRIK4, GRIK5), GRIA1 group (GRIA1, GRIA2, GRIA3, GRIA4), GRIN1 group, GRM1/GRM5, GRM4/GRM6 and GRM7/GRM8.
GRM2/105723316 [GRM3] activates GNAI1 group and GRK2/GRK3.
GRM4/GRM8 activates GNAI1 group.
GRM2/105723316 [GRM3] activates GNAI2 group (GNAI1, GNAI2, GNAI3, GNAO1).
GNAI2 group inhibits ADCY1 group.
GRM7/GRM8 activates GNAI2 group.
GRM4/GRM6 activates GNAI2 group.
Calcium cation activates PRKCA/PRKCB/PRKCG.

Genes
GRK2 (105717604): beta-adrenergic-receptor kinase [K00910; EC 2.7.11.15]
GRK3 (105725760): beta-adrenergic-receptor kinase [K00910; EC 2.7.11.15]
PLD2 (105722840): (RefSeq) phospholipase D2 isoform X1 [K01115; EC 3.1.4.4]
PLD1 (105727066): (RefSeq) phospholipase D1 isoform X1 [K01115; EC 3.1.4.4]
GLS (105710133): glutaminase [K01425; EC 3.5.1.2]
GLS2 (105715957): glutaminase [K01425; EC 3.5.1.2]
GLUL (105711736): glutamine synthetase [K01915; EC 6.3.1.2]
PRKCA (105718208): protein kinase C alpha type isoform X3 [K02677; EC 2.7.11.13]
CACNA1A (105720950): voltage-dependent calcium channel P/Q type alpha-1A [K04344]
PRKACB (105710314): cAMP-dependent protein kinase catalytic subunit beta isoform X1 [K04345; EC 2.7.11.11]
PRKACG (105718555): LOW QUALITY PROTEIN: cAMP-dependent protein kinase catalytic subunit gamma [K04345; EC 2.7.11.11]
105718960: protein kinase A [K04345; EC 2.7.11.11]
PRKACA (105720944): cAMP-dependent protein kinase catalytic subunit alpha isoform X1 [K04345; EC 2.7.11.11]
105731947: protein kinase A [K04345; EC 2.7.11.11]
GNG12 (105710373): guanine nucleotide-binding protein G(I)/G(S)/G(O) subunit gamma-12 [K04347]
PPP3CC (105705353): serine/threonine-protein phosphatase 2B catalytic subunit [K04348; EC 3.1.3.16]
PPP3CA (105706267): serine/threonine-protein phosphatase 2B catalytic subunit [K04348; EC 3.1.3.16]
PPP3CB (105722614): serine/threonine-protein phosphatase 2B catalytic subunit [K04348; EC 3.1.3.16]
MAPK3 (105725499): mitogen-activated protein kinase 1/3 [K04371; EC 2.7.11.24]
MAPK1 (105726903): mitogen-activated protein kinase 1/3 [K04371; EC 2.7.11.24]
GNAO1 (105714057): guanine nucleotide-binding protein G(o) subunit alpha [K04534]
GNB1 (105727783): guanine nucleotide-binding protein G(I)/G(S)/G(T) subunit beta-1 [K04536]
GNB2 (105732582): guanine nucleotide-binding protein G(I)/G(S)/G(T) subunit beta-2 [K04537]
GNB5 (105710008): guanine nucleotide-binding protein subunit beta-5 [K04539]
GNG3 (105718654): guanine nucleotide-binding protein G(I)/G(S)/G(O) subunit gamma-3 [K04540]
GNG4 (105722390): guanine nucleotide-binding protein G(I)/G(S)/G(O) subunit gamma-4 [K04541]
GNG5 (105710285): guanine nucleotide-binding protein G(I)/G(S)/G(O) subunit gamma-5 [K04542]
110567674: guanine nucleotide-binding protein G(I)/G(S)/G(O) subunit gamma-5-like [K04542]
GNG8 (110567822): guanine nucleotide-binding protein G(I)/G(S)/G(O) subunit gamma-8 [K04544]
105712010: guanine nucleotide-binding protein G(I)/G(S)/G(O) subunit gamma-10 [K04545]
GNG10 (110568560): guanine nucleotide-binding protein G(I)/G(S)/G(O) subunit gamma-10 [K04545]
GNG11 (105716208): guanine nucleotide-binding protein G(I)/G(S)/G(O) subunit gamma-11 [K04546]
GNG13 (110569179): guanine nucleotide-binding protein G(I)/G(S)/G(O) subunit gamma-13 [K04547]
GNGT1 (105716209): guanine nucleotide-binding protein G(T) subunit gamma-T1 [K04548]
GNGT2 (105716951): guanine nucleotide-binding protein G(I)/G(S)/G(O) subunit gamma-T2 [K04549]
GRM1 (105717520): metabotropic glutamate receptor 1 [K04603]
GRM5 (105711929): metabotropic glutamate receptor 5 [K04604]
GRM2 (105722877): metabotropic glutamate receptor 2 [K04605]
105723316: metabotropic glutamate receptor 3 isoform X1 [K04606]
GRM4 (105723489): metabotropic glutamate receptor 4 [K04607]
GRM6 (105716739): metabotropic glutamate receptor 6 [K04608]
GRM7 (105730012): metabotropic glutamate receptor 7 [K04609]
GRM8 (105732091): metabotropic glutamate receptor 8 [K04610]
GNAI1 (105726943): guanine nucleotide-binding protein G(i) subunit alpha [K04630]
GNAI2 (105727720): guanine nucleotide-binding protein G(i) subunit alpha [K04630]
GNAI3 (105727858): guanine nucleotide-binding protein G(i) subunit alpha [K04630]
105727565: guanine nucleotide-binding protein G(s) subunit alpha [K04632]
105727567: guanine nucleotide-binding protein G(s) subunit alpha [K04632]
105725245: guanine nucleotide-binding protein G(q) subunit alpha [K04634]
CACNA1C (105733730): voltage-dependent calcium channel L type alpha-1C [K04850]
CACNA1D (105722924): voltage-dependent calcium channel L type alpha-1D [K04851]
ITPR1 (105730754): inositol 1,4,5-trisphosphate receptor type 1 [K04958]
ITPR2 (105720568): inositol 1,4,5-trisphosphate receptor type 2 isoform X1 [K04959]
ITPR3 (105723551): inositol 1,4,5-trisphosphate receptor type 3 [K04960]
TRPC1 (105706621): transient receptor potential cation channel subfamily C member 1 [K04964]
KCNJ3 (105719015): potassium inwardly-rectifying channel subfamily J member 3 [K04997]
GRIA1 (105722087): glutamate receptor 1 [K05197]
GRIA2 (105714537): glutamate receptor 2 [K05198]
GRIA3 (105733158): glutamate receptor 3 [K05199]
GRIA4 (105732388): glutamate receptor 4 [K05200]
GRIK1 (105713071): glutamate receptor, ionotropic kainate 1 [K05201]
GRIK2 (105707452): glutamate receptor, ionotropic kainate 2 [K05202]
GRIK3 (105708142): glutamate receptor, ionotropic kainate 3 [K05203]
GRIK4 (105729497): glutamate receptor, ionotropic kainate 4 [K05204]
GRIK5 (105723457): glutamate receptor, ionotropic kainate 5 [K05205]
GRIN1 (105712228): glutamate receptor ionotropic, NMDA 1 [K05208]
GRIN2A (105714343): glutamate receptor ionotropic, NMDA 2A [K05209]
GRIN2B (105713863): glutamate receptor ionotropic, NMDA 2B [K05210]
GRIN2C (105718145): glutamate receptor ionotropic, NMDA 2C [K05211]
GRIN2D (105713004): glutamate receptor ionotropic, NMDA 2D [K05212]
GRIN3A (105727319): glutamate receptor ionotropic, NMDA 3A [K05213]
GRIN3B (105705872): glutamate receptor ionotropic, NMDA 3B [K05214]
SLC1A1 (105718745): (RefSeq) excitatory amino acid transporter 3 [K05612]
SLC1A2 (105717278): (RefSeq) excitatory amino acid transporter 2 isoform X1 [K05613]
SLC1A3 (105722489): (RefSeq) excitatory amino acid transporter 1 [K05614]
SLC1A6 (105720966): (RefSeq) excitatory amino acid transporter 4 isoform X1 [K05617]
SLC1A7 (105705144): (RefSeq) excitatory amino acid transporter 5 isoform X1 [K05618]
PLCB1 (105719088): 1-phosphatidylinositol 4,5-bisphosphate phosphodiesterase beta-1 isoform X1 [K05858; EC 3.1.4.11]
PLCB4 (105719371): 1-phosphatidylinositol 4,5-bisphosphate phosphodiesterase beta-4 isoform X1 [K05858; EC 3.1.4.11]
PLCB2 (105724146): 1-phosphatidylinositol 4,5-bisphosphate phosphodiesterase beta-2 isoform X1 [K05858; EC 3.1.4.11]
PLCB3 (105724477): 1-phosphatidylinositol 4,5-bisphosphate phosphodiesterase beta-3 isoform X1 [K05858; EC 3.1.4.11]
PPP3R2 (105727320): serine/threonine-protein phosphatase 2B regulatory subunit [K06268]
PPP3R1 (105733274): serine/threonine-protein phosphatase 2B regulatory subunit [K06268]
ADCY1 (105721461): adenylate cyclase type 1 [K08041; EC 4.6.1.1]
ADCY2 (105732981): adenylate cyclase type 2 [K08042; EC 4.6.1.1]
ADCY3 (105717935): adenylate cyclase type 3 isoform X1 [K08043; EC 4.6.1.1]
ADCY4 (105727843): adenylate cyclase type 4 isoform X1 [K08044; EC 4.6.1.1]
ADCY5 (105733651): adenylate cyclase type 5 isoform X2 [K08045; EC 4.6.1.1]
ADCY6 (105709451): adenylate cyclase type 6 isoform X3 [K08046; EC 4.6.1.1]
ADCY7 (105730804): adenylate cyclase type 7 [K08047; EC 4.6.1.1]
ADCY8 (105723783): adenylate cyclase type 8 isoform X1 [K08048; EC 4.6.1.1]
ADCY9 (105709814): adenylate cyclase type 9 isoform X1 [K08049; EC 4.6.1.1]
DLG4 (105720769): (RefSeq) disks large homolog 4 isoform X1 [K11828]
SLC17A6 (105720172): (RefSeq) vesicular glutamate transporter 2 [K12302]
SLC17A7 (105724144): (RefSeq) vesicular glutamate transporter 1 [K12302]
SLC17A8 (105728726): (RefSeq) vesicular glutamate transporter 3 [K12302]
SLC38A3 (105727718): (RefSeq) sodium-coupled neutral amino acid transporter 3 [K13576]
SLC38A2 (105721866): (RefSeq) sodium-coupled neutral amino acid symporter 2 isoform X1 [K14207]
SLC38A1 (105721862): (RefSeq) sodium-coupled neutral amino acid symporter 1 [K14990]
DLGAP1 (105713206): discs, large-associated protein 1 [K15008]
SHANK3 (105706686): SH3 and multiple ankyrin repeat domains protein [K15009]
SHANK2 (105717670): SH3 and multiple ankyrin repeat domains protein [K15009]
SHANK1 (105724220): SH3 and multiple ankyrin repeat domains protein [K15009]
HOMER3 (105710952): homer [K15010]
HOMER2 (105715913): homer [K15010]
HOMER1 (105723865): homer [K15010]
PLA2G4F (105710076): cytosolic phospholipase A2 zeta [K16342; EC 3.1.1.4]
PLA2G4A (105711755): cytosolic phospholipase A2 [K16342; EC 3.1.1.4]
PLA2G4D (105724074): cytosolic phospholipase A2 delta [K16342; EC 3.1.1.4]
PLA2G4E (105724095): cytosolic phospholipase A2 epsilon isoform X1 [K16342; EC 3.1.1.4]
PLA2G4B (105724098): cytosolic phospholipase A2 beta isoform X1 [K16342; EC 3.1.1.4]
PRKCB (105725611): protein kinase C beta type isoform X1 [K19662; EC 2.7.11.13]
PRKCG (105732524): protein kinase C gamma type isoform X1 [K19663; EC 2.7.11.13]
LZTS3 (105719319): leucine zipper putative tumor suppressor 3 [K26472]
NCDN (105708515): neurochondrin [K27819]
